GMP biosynthesis in Parvibaculum lavamentivorans DS-1

Class: Purine metabolism. Proteins placed by automatic annotation (unreviewed entries).

Sub-pathway: GMP from XMP (L-Gln route)
Step 1 of 1: GMP synthase (glutamine-hydrolyzing) (EC 6.3.5.2). Genes: guaA (Plav_1171, A7HSA9)
  XMP + L-glutamine + ATP + H2O = GMP + L-glutamate + AMP + diphosphate + 2 H(+) [RHEA:11680]
